Histidine metabolism - Sinorhizobium terangae
KEGG pathway steg00340
Organism: Sinorhizobium terangae (Prokaryotes > Bacteria > Alphaproteobacteria > Sinorhizobium)
Genes are placed on KEGG's reference pathway by orthology. The organism may not use every step.
Class: Metabolism > Amino acid metabolism

[Histidine biosynthesis, PRPP => histidine (module M00026, complete in this genome)]
1. 5-Phospho-alpha-D-ribose 1-diphosphate <=> 1-(5-Phospho-D-ribosyl)-ATP. 1-(5-Phospho-D-ribosyl)-ATP + Diphosphate <=> ATP + 5-Phospho-alpha-D-ribose 1-diphosphate (R01071, EC 2.4.2.17). Catalysed by ATP phosphoribosyltransferase: hisG (QA637_01965); ATP phosphoribosyltransferase regulatory subunit: QA637_01960.
2. 1-(5-Phospho-D-ribosyl)-ATP => Phosphoribosyl-AMP. 1-(5-Phospho-D-ribosyl)-ATP + H2O <=> Phosphoribosyl-AMP + Diphosphate (R04035, EC 3.6.1.31). Catalysed by phosphoribosyl-ATP pyrophosphohydrolase: QA637_16955.
3. Phosphoribosyl-AMP => 5-(5-Phospho-D-ribosylaminoformimino)-1-(5-phosphoribosyl)-imidazole-4-carboxamide. Phosphoribosyl-AMP + H2O <=> 5-(5-Phospho-D-ribosylaminoformimino)-1-(5-phosphoribosyl)-imidazole-4-carboxamide (R04037, EC 3.5.4.19). Catalysed by phosphoribosyl-AMP cyclohydrolase: hisI (QA637_05285).
4. 5-(5-Phospho-D-ribosylaminoformimino)-1-(5-phosphoribosyl)-imidazole-4-carboxamide <=> N-(5'-Phospho-D-1'-ribulosylformimino)-5-amino-1-(5''-phospho-D-ribosyl)-4-imidazolecarboxamide (R04640, EC 5.3.1.16). Catalysed by phosphoribosylformimino-5-aminoimidazole carboxamide ribotide isomerase: hisA (QA637_16965).
5. N-(5'-Phospho-D-1'-ribulosylformimino)-5-amino-1-(5''-phospho-D-ribosyl)-4-imidazolecarboxamide => D-erythro-1-(Imidazol-4-yl)glycerol 3-phosphate. N-(5'-Phospho-D-1'-ribulosylformimino)-5-amino-1-(5''-phospho-D-ribosyl)-4-imidazolecarboxamide + L-Glutamine <=> D-erythro-1-(Imidazol-4-yl)glycerol 3-phosphate + 1-(5'-Phosphoribosyl)-5-amino-4-imidazolecarboxamide + L-Glutamate (R04558, EC 4.3.2.10). Catalysed by imidazole glycerol-phosphate synthase subunit HisF: hisF (QA637_16960); imidazole glycerol-phosphate synthase subunit HisH: hisH (QA637_16970).
6. D-erythro-1-(Imidazol-4-yl)glycerol 3-phosphate => 3-(Imidazol-4-yl)-2-oxopropyl phosphate. D-erythro-1-(Imidazol-4-yl)glycerol 3-phosphate <=> 3-(Imidazol-4-yl)-2-oxopropyl phosphate + H2O (R03457, EC 4.2.1.19). Catalysed by imidazoleglycerol-phosphate dehydratase: hisB (QA637_16980).
7. 3-(Imidazol-4-yl)-2-oxopropyl phosphate <=> L-Histidinol phosphate. L-Histidinol phosphate + 2-Oxoglutarate <=> 3-(Imidazol-4-yl)-2-oxopropyl phosphate + L-Glutamate (R03243, EC 2.6.1.9). Catalysed by histidinol-phosphate aminotransferase: QA637_03455, hisC (QA637_13510), hisC (QA637_16345), hisC (QA637_30575).
8. L-Histidinol phosphate => L-Histidinol. L-Histidinol phosphate + H2O <=> L-Histidinol + Orthophosphate (R03013, EC 3.1.3.15). Catalysed by histidinol-phosphatase: hisN (QA637_14280).
9. L-Histidinol => L-Histidinal. L-Histidinol + NAD+ <=> L-Histidinal + NADH + H+ (R03012, EC 1.1.1.23). Catalysed by histidinol dehydrogenase: hisD (QA637_01080).
10. L-Histidinal => L-Histidine. L-Histidinal + H2O + NAD+ <=> L-Histidine + NADH + H+ (R01163, EC 1.1.1.23). Catalysed by histidinol dehydrogenase: hisD.

[Histidine degradation, histidine => N-formiminoglutamate => glutamate (module M00045, complete in this genome)]
1. L-Histidine => Urocanate. L-Histidine <=> Urocanate + Ammonia (R01168, EC 4.3.1.3). Catalysed by histidine ammonia-lyase: QA637_11240, hutH (QA637_21810), hutH (QA637_24465).
2. Urocanate => 4-Imidazolone-5-propanoate. 4-Imidazolone-5-propanoate <=> Urocanate + H2O (R02914, EC 4.2.1.49). Catalysed by urocanate hydratase: QA637_11215, QA637_24475.
3. 4-Imidazolone-5-propanoate => N-Formimino-L-glutamate. 4-Imidazolone-5-propanoate + H2O <=> N-Formimino-L-glutamate (R02288, EC 3.5.2.7). Catalysed by imidazolonepropionase: hutI (QA637_24460).
4. N-Formimino-L-glutamate => N-Formyl-L-glutamate. N-Formimino-L-glutamate + H2O <=> N-Formyl-L-glutamate + Ammonia (R02286, EC 3.5.3.13). Catalysed by formimidoylglutamate deiminase: hutF (QA637_13665).
5. N-Formyl-L-glutamate => L-Glutamate. N-Formyl-L-glutamate + H2O <=> Formate + L-Glutamate (R00525, EC 3.5.1.68). Catalysed by N-formylglutamate deformylase: hutG (QA637_24470).

[Further reactions]
  Imidazole-4-acetaldehyde => Imidazole-4-acetate. Imidazole-4-acetaldehyde + NAD+ + H2O <=> Imidazole-4-acetate + NADH + H+ (R04065, EC 1.2.1.3). Catalysed by aldehyde dehydrogenase (NAD+): QA637_12895, QA637_24710, QA637_25485.

[Modules complete in this genome]
  Histidine biosynthesis, PRPP => histidine (M00026)
  Histidine degradation, histidine => N-formiminoglutamate => glutamate (M00045)
